Organism: Planomicrobium soli. Proteins placed by automatic annotation (unreviewed entries).

Sub-pathway: heme A from heme O
Step 1 of 1: heme a synthase (EC 1.17.99.9). Genes: ctaA (B0H99_12425, A0A2P8FS80)
  Fe(II)-heme o + 2 A + H2O = Fe(II)-heme a + 2 AH2 [RHEA:63388]

Pathway: heme A biosynthesis (porphyrin-containing compound metabolism) in Planomicrobium soli.
